Pentose phosphate pathway - Acinetobacter proteolyticus
KEGG pathway aprl00030
Organism: Acinetobacter proteolyticus (Prokaryotes > Bacteria > other Gammaproteobacteria > Acinetobacter)
Genes are placed on KEGG's reference pathway by orthology. The organism may not use every step.
Only part of this genome's gene assignments is listed here.
Class: Metabolism > Carbohydrate metabolism

The pentose phosphate pathway is a process of glucose turnover that produces NADPH as reducing equivalents and pentoses as essential parts of nucleotides. There are two different phases in the pathway. One is irreversible oxidative phase in which glucose-6P is converted to ribulose-5P by oxidative decarboxylation, and NADPH is generated. The other is reversible non-oxidative phase in which phosphorylated sugars are interconverted to generate xylulose-5P, ribulose-5P, and ribose-5P. Phosphoribosyl pyrophosphate (PRPP) formed from ribose-5P is an activated compound used in the biosynthesis of histidine and purine/pyrimidine nucleotides. This pathway map also shows the Entner-Doudoroff pathway where 6-P-gluconate is dehydrated and then cleaved into pyruvate and glyceraldehyde-3P.

## Pentose phosphate pathway, non-oxidative phase, fructose-6P => ribose-5P (module M00007, partly present)
1) D-Fructose 6-phosphate + D-Glyceraldehyde 3-phosphate <=> D-Erythrose 4-phosphate + D-Xylulose 5-phosphate (R01067, EC 2.2.1.1). Catalysed by transketolase: tkt (PY247_18630).
2) D-Erythrose 4-phosphate + D-Fructose 6-phosphate <=> Sedoheptulose 7-phosphate + D-Glyceraldehyde 3-phosphate. Sedoheptulose 7-phosphate + D-Glyceraldehyde 3-phosphate <=> D-Erythrose 4-phosphate + D-Fructose 6-phosphate (R08575, EC 2.2.1.2). Catalysed by transaldolase: tal (PY247_19315).
3) Sedoheptulose 7-phosphate + D-Glyceraldehyde 3-phosphate <=> D-Ribose 5-phosphate + D-Xylulose 5-phosphate (R01641, EC 2.2.1.1). Catalysed by transketolase: tkt.
4) D-Xylulose 5-phosphate <=> D-Ribulose 5-phosphate. Reaction R01529.
5) D-Ribulose 5-phosphate <=> D-Ribose 5-phosphate. D-Ribose 5-phosphate <=> D-Ribulose 5-phosphate (R01056, EC 5.3.1.6). Catalysed by ribose 5-phosphate isomerase A: rpiA (PY247_15780).

## Further reactions
D-Fructose 1,6-bisphosphate <=> D-Glyceraldehyde 3-phosphate. D-Fructose 1,6-bisphosphate <=> Glycerone phosphate + D-Glyceraldehyde 3-phosphate (R01068, EC 4.1.2.13). Catalysed by fructose-bisphosphate aldolase, class II: fba (PY247_15340).
D-Ribose 5-phosphate <=> 5-Phospho-alpha-D-ribose 1-diphosphate. ATP + D-Ribose 5-phosphate <=> AMP + 5-Phospho-alpha-D-ribose 1-diphosphate (R01049, EC 2.7.6.1). Catalysed by ribose-phosphate pyrophosphokinase: PY247_09565, PY247_10300.
D-Gluconic acid <=> 2-Keto-D-gluconic acid. D-Gluconic acid + NADP+ <=> 2-Keto-D-gluconic acid + NADPH + H+ (R01739, EC 1.1.1.215). Catalysed by glyoxylate/hydroxypyruvate/2-ketogluconate reductase: PY247_20615.
alpha-D-Ribose 1-phosphate <=> D-Ribose 5-phosphate (R01057, EC 5.4.2.2). Catalysed by phosphomannomutase / phosphoglucomutase: PY247_10955.

## Modules complete in this genome
PRPP biosynthesis, ribose-5P => PRPP (M00005)
